# Sulfur relay system - Streptomyces olivoreticuli
KEGG pathway sov04122
Organism: Streptomyces olivoreticuli (Prokaryotes > Bacteria > Actinomycetota > Streptomyces)
The steps and any description are KEGG's general ones. This genome's genes are matched to them by orthology.
Class: Genetic Information Processing > Folding, sorting and degradation

Ubiquitin and ubiquitin-like proteins (Ubls) are signalling messengers that control many cellular functions, such as cell proliferation, apoptosis, and DNA repair. It is suggested that Ub-protein modification evolved from prokaryotic sulfurtransfer systems. Molybdenum cofactor (Moco) and thiamin are sulfur-containing cofactors whose biosynthesis includes a key sulfur transfer step that uses unique sulfur carrier proteins, MoaD and ThiS. Ubiquitin, MoaD, and ThiS are all structurally related proteins whose C-termini are activated through adenylation by homologous E1-like enzymes. s2T biosynthesis may share similar chemistry with Moco and thiamin synthesis. In Saccharomyces cerevisiae, Urm1 and Uba4 function as part of a ubl protein conjugation system, though they have sequence homology to bacterial sulfur-transfer enzymes and the ability to function in sulfur transfer.

Interactions and regulation (reference wiring, genes placed by orthology)
Key: -> activation, -| inhibition, => induced expression, =| repressed expression, --- binding, -+- dissociation, ..> indirect effect, -/- lost interaction, ... state change.
dndA/QZH56_09040 [iscS]/QZH56_26665 [iscS] -> QZH56_07450 [TST]/QZH56_14225 [TST]
QZH56_13360 [moaD]/QZH56_14210 [moaD]/QZH56_23030 [moaD] --- moeZ
QZH56_13360 [moaD]/QZH56_14210 [moaD]/QZH56_23030 [moaD] -> QZH56_10665 [MOCS2B]
dndA/QZH56_09040 [iscS]/QZH56_26665 [iscS] -> moeZ

Genes
QZH56_09040: cysteine desulfurase family protein [K04487; EC 2.8.1.7]
dndA (QZH56_21005): cysteine desulfurase DndA [K04487; EC 2.8.1.7]
QZH56_26665: aminotransferase class V-fold PLP-dependent enzyme [K04487; EC 2.8.1.7]
QZH56_07450: sulfurtransferase [K01011; EC 2.8.1.1, 2.8.1.2]
QZH56_14225: sulfurtransferase [K01011; EC 2.8.1.1, 2.8.1.2]
mnmA (QZH56_09035): tRNA 2-thiouridine(34) synthase MnmA [K00566; EC 2.8.1.13]
QZH56_10665: molybdenum cofactor biosynthesis protein MoaE [K03635; EC 2.8.1.12]
moaA (QZH56_27975): GTP 3',8-cyclase MoaA [K03639; EC 4.1.99.22]
QZH56_13360: MoaD/ThiS family protein [K03636]
QZH56_14210: MoaD/ThiS family protein [K03636]
QZH56_23030: MoaD/ThiS family protein [K03636]
moeZ (QZH56_10805): adenylyltransferase/sulfurtransferase MoeZ [K21147; EC 2.7.7.80, 2.7.7.-, 2.8.1.11, 2.8.1.-]
moaC (QZH56_21450): cyclic pyranopterin monophosphate synthase MoaC [K03637; EC 4.6.1.17]
thiS (QZH56_26875): sulfur carrier protein ThiS [K03154]
QZH56_23035: cysteine synthase [K21148; EC 2.5.1.113]
QZH56_23025: M67 family metallopeptidase [K21140; EC 3.13.1.6]
